Pathway: Nicotinate and nicotinamide metabolism - Microbacterium binotii
KEGG pathway mbin00760
Organism: Microbacterium binotii (Prokaryotes > Bacteria > Actinomycetota > Microbacterium)
Projected from a reference pathway through KEGG orthologs, so not all of it need apply to this organism.
Only part of this genome's gene assignments is listed here.
Class: Metabolism > Metabolism of cofactors and vitamins

NAD biosynthesis, aspartate => quinolinate => NAD (module M00115, complete in this genome)
1. L-Aspartate => Iminoaspartate. L-Aspartate + Oxygen <=> Iminoaspartate + Hydrogen peroxide (R00481, EC 1.4.3.16). Catalysed by L-aspartate oxidase: nadB (LXM64_06335).
2. Iminoaspartate => Quinolinate. Quinolinate + 2 H2O + Orthophosphate <=> Iminoaspartate + Glycerone phosphate (R04292, EC 2.5.1.72). Catalysed by quinolinate synthase: nadA (LXM64_06340).
3. Quinolinate => Nicotinate D-ribonucleotide. Nicotinate D-ribonucleotide + Diphosphate + CO2 <=> Quinolinate + 5-Phospho-alpha-D-ribose 1-diphosphate (R03348, EC 2.4.2.19). Catalysed by nicotinate-nucleotide pyrophosphorylase (carboxylating): nadC (LXM64_06330).
4. Nicotinate D-ribonucleotide <=> Deamino-NAD+. ATP + Nicotinate D-ribonucleotide <=> Diphosphate + Deamino-NAD+ (R03005, EC 2.7.7.18). Catalysed by nicotinate-nucleotide adenylyltransferase: nadD (LXM64_09595).
5. Deamino-NAD+ => NAD+. ATP + Deamino-NAD+ + L-Glutamine + H2O <=> AMP + Diphosphate + NAD+ + L-Glutamate (R00257, EC 6.3.5.1). Catalysed by NAD+ synthase (glutamine-hydrolysing): LXM64_03145.

Further reactions
Succinate semialdehyde => Succinate. Succinate semialdehyde + NAD+ + H2O <=> Succinate + NADH + H+ (R00713, EC 1.2.1.16). Catalysed by succinate-semialdehyde dehydrogenase / glutarate-semialdehyde dehydrogenase: LXM64_03975, LXM64_12420.
Succinate semialdehyde => Succinate. Succinate semialdehyde + NADP+ + H2O <=> Succinate + NADPH + H+ (R00714, EC 1.2.1.16, 1.2.1.79). Catalysed by succinate-semialdehyde dehydrogenase / glutarate-semialdehyde dehydrogenase: LXM64_03975, LXM64_12420.
Nicotinate D-ribonucleotide <=> Nicotinate. Nicotinate D-ribonucleotide + Diphosphate + ADP + Orthophosphate <=> Nicotinate + 5-Phospho-alpha-D-ribose 1-diphosphate + ATP + H2O + H+ (R01724, EC 6.3.4.21). Catalysed by nicotinate phosphoribosyltransferase: LXM64_06700.
Nicotinate D-ribonucleotide => Nicotinate D-ribonucleoside. Nicotinate D-ribonucleotide + H2O <=> Nicotinate D-ribonucleoside + Orthophosphate (R03346, EC 3.1.3.5). Catalysed by 5'-nucleotidase: LXM64_15155.
Nicotinate D-ribonucleoside <=> Nicotinate. Nicotinate D-ribonucleoside + Orthophosphate <=> Nicotinate + alpha-D-Ribose 1-phosphate + H+ (R02295, EC 2.4.2.1). Catalysed by purine-nucleoside phosphorylase: LXM64_12180.
Deamino-NAD+ => Nicotinate D-ribonucleotide. Deamino-NAD+ + H2O <=> AMP + Nicotinate D-ribonucleotide (R03004, EC 3.6.1.22). Catalysed by NAD+ diphosphatase: nudC (LXM64_06565).
Nicotinamide => Nicotinate. Nicotinamide + H2O <=> Nicotinate + Ammonia (R01268, EC 3.5.1.19). Catalysed by nicotinamidase/pyrazinamidase: LXM64_04665.
NAD+ => Nicotinamide D-ribonucleotide. NAD+ + H2O <=> AMP + Nicotinamide D-ribonucleotide (R00103, EC 3.6.1.22). Catalysed by NAD+ diphosphatase: nudC.
Nicotinamide D-ribonucleotide <=> NAD+. ATP + Nicotinamide D-ribonucleotide <=> Diphosphate + NAD+ (R00137, EC 2.7.7.18). Catalysed by nicotinate-nucleotide adenylyltransferase: nadD.
NAD+ => NADP+. ATP + NAD+ <=> ADP + NADP+ (R00104, EC 2.7.1.23). Catalysed by NAD+ kinase: LXM64_10540.
NAD+ <=> NADP+. NADPH + NAD+ + H+ <=> NADP+ + NADH + H+ (R13176, EC 7.1.1.1). Catalysed by proton-translocating NAD(P)+ transhydrogenase subunit alpha: LXM64_12680; proton-translocating NAD(P)+ transhydrogenase subunit beta: pntB (LXM64_12675).
Nicotinamide D-ribonucleotide => Nicotinate D-ribonucleotide. Nicotinamide D-ribonucleotide + H2O <=> Nicotinate D-ribonucleotide + Ammonia (R02322, EC 3.5.1.42). Catalysed by nicotinamide-nucleotide amidase: LXM64_07385, LXM64_10905.
Nicotinamide D-ribonucleotide => Nicotinamide-beta-riboside. Nicotinamide D-ribonucleotide + H2O <=> Nicotinamide-beta-riboside + Orthophosphate (R02323, EC 3.1.3.5). Catalysed by 5'-nucleotidase: LXM64_15155.
Nicotinamide-beta-riboside <=> Nicotinamide. Nicotinamide-beta-riboside + Orthophosphate <=> Nicotinamide + alpha-D-Ribose 1-phosphate (R02294, EC 2.4.2.1). Catalysed by purine-nucleoside phosphorylase: LXM64_12180.

Modules complete in this genome
NAD biosynthesis, aspartate => quinolinate => NAD (M00115)
